Organism: Mus musculus
Source: Rat Genome Database disease ontology annotations
Evidence codes: ISO sequence orthology

Genes annotated directly (1):
- Dsp (desmoplakin): ISO from OMIM; ISO from ClinVar PMID:11063735

Disease: Dilated Cardiomyopathy with Woolly Hair, Keratoderma, and Tooth Agenesis
Identifier: DOID:9004026
Synonyms: CARDIOMYOPATHY, DILATED, WITH WOOLY HAIR, KERATODERMA, AND TOOTH AGENESIS; DCWHKTA; dilated cardiomyopathy with woolly hair, palmoplantar keratoderma, and tooth agenesis
Parent terms: is a Carvajal syndrome; is a anodontia; is a Tooth Abnormalities
